A KEGG organism pathway
Organism: Curtobacterium poinsettiae (Prokaryotes > Bacteria > Actinomycetota > Curtobacterium)
Projected from a reference pathway through KEGG orthologs, so not all of it need apply to this organism.
Only part of this genome's gene assignments is listed here.

Genes
secE (N8D78_14460): preprotein translocase subunit SecE [K03073]
secF (N8D78_11400): preprotein translocase subunit SecF [K03074]
secG (N8D78_11880): preprotein translocase subunit SecG [K03075]
secY (N8D78_01340): preprotein translocase subunit SecY [K03076]
ftsY (N8D78_13105): fused signal recognition particle receptor [K03110]
tatA (N8D78_04845): sec-independent protein translocase protein TatA [K03116]

The pathway described above: Bacterial secretion system - Curtobacterium poinsettiae
KEGG pathway cpon03070
Class: Environmental Information Processing > Membrane transport

Gram-negative bacteria secrete a wide range of proteins whose functions include biogenesis of organelles, such as pilli and flagella, nutrient acquisition, virulence, and efflux of drugs and other toxins. Six distinct secretion systems have been shown to mediate protein export through the inner and outer membranes of Gram-negative bacteria. These pathways are highly conserved throughout the Gram-negative bacterial species. In Gram-positive bacteria, secreted proteins are commonly translocated across the single membrane by the Sec pathway or the two-arginine (Tat) pathway.
